Organism: Allium sativum
Source: MapMan bin assignment (PLAZA 5.0)

Genes assigned to this bin (1):
- Asa1G00871

MapMan bin: Protein modification > phosphorylation > TKL protein kinase superfamily > URK kinase families > protein kinase (URK-2)
Identifier: 18.4.1.29.2
Parent bin: Protein modification > phosphorylation > TKL protein kinase superfamily > URK kinase families
